# Protein modification > targeting peptide maturation > mitochondrion > MPP mitochondrial signal peptidase heterodimer

Organism: Oryza alta
Source: MapMan bin assignment (PLAZA 5.0)

Protein modification > targeting peptide maturation > mitochondrion > MPP mitochondrial signal peptidase heterodimer > subunit alpha (7):
- GWHGAZTO004949
- GWHGAZTO035798
- GWHGAZTO057280
- GWHGAZTO059421
- GWHGAZTO040832
- GWHGAZTO084736
- GWHGAZTO007107

Protein modification > targeting peptide maturation > mitochondrion > MPP mitochondrial signal peptidase heterodimer > subunit beta (4):
GWHGAZTO001144, GWHGAZTO004668, GWHGAZTO057044, GWHGAZTO022763

Identifier: 18.11.2.2
Parent bin: Protein modification > targeting peptide maturation > mitochondrion
Child terms with annotated genes: Protein modification > targeting peptide maturation > mitochondrion > MPP mitochondrial signal peptidase heterodimer > subunit alpha (7); Protein modification > targeting peptide maturation > mitochondrion > MPP mitochondrial signal peptidase heterodimer > subunit beta (4)
